Organism: Dietzia natronolimnaea. Proteins placed by automatic annotation (unreviewed entries).

Sub-pathway: CO(2) and NH(3) from urea (urease route)
Step 1 of 1: urease (EC 3.5.1.5). Genes: ureC (CEY15_09310, A0A2A2WPS9), ureB (CEY15_04350, A0A2A2WSQ0), ureC (CEY15_04355, A0A2A2WSQ9)
  urea + 2 H2O + H(+) = hydrogencarbonate + 2 NH4(+) [RHEA:20557]

Pathway: urea degradation (nitrogen metabolism) in Dietzia natronolimnaea.
